MapMan bin: RNA biosynthesis > transcriptional activation > FAR1 transcription factor
Species: Arabidopsis thaliana
Database: MapMan bin assignment (Mercator4 X4, Ensembl Plants 39)
Identifier: 15.7.49
Parent bin: RNA biosynthesis > transcriptional activation

Genes assigned to this bin (17):
- FRS4 (FAR1-related sequence 4)
- FRS7 (FAR1-related sequence 7)
- FRS9 (FAR1-related sequence 9)
- AT2G43280 (Far-red impaired responsive (FAR1) family protein)
- FRS11 (FAR1-related sequence 11)
- FRS8 (FAR1-related sequence 8)
- FRS1 (FAR1-related sequence 1)
- FHY3 (far-red elongated hypocotyls 3)
- FRS3 (FAR1-related sequence 3)
- AT4G12850 (Far-red impaired responsive (FAR1) family protein)
- AT3G07500 (Far-red impaired responsive (FAR1) family protein)
- FRS2 (FAR1-related sequence 2)
- FRS6 (FAR1-related sequence 6)
- FRS10 (FAR1-related sequence 10)
- FRS12 (FAR1-related sequence 12)
- FAR1
- AT3G59470 (Far-red impaired responsive (FAR1) family protein)
